Pathway: O-Antigen repeat unit biosynthesis - Mycolicibacterium phocaicum
KEGG pathway mphu00542
Organism: Mycolicibacterium phocaicum (Prokaryotes > Bacteria > Actinomycetota > Mycolicibacterium)
Derived from the reference map by orthology, which does not show that the pathway is active here.
Class: Metabolism > Glycan biosynthesis and metabolism

O-antigen is a repetitive glycan polymer synthesized as the most variable part in the lipopolysaccharide (LPS) biosynthesis (map00541). Structural diversity of O-antigen repeat units results from genetic diversity as summarized here for completely sequenced Escherichia coli genomes, many of which are for pathogenic strains.

Genes:
  wecA (MPHO_23090): decaprenyl-phosphate N-acetylglucosaminephosphotransferase [K02851; EC 2.7.8.33, 2.7.8.35]
